L-proline degradation into L-glutamate in Roseibium aggregatum

Class: Amino-acid degradation. Proteins placed by automatic annotation (unreviewed entries).

Sub-pathway: L-glutamate from L-proline
Step 2 of 2: L-glutamate gamma-semialdehyde dehydrogenase (EC 1.2.1.88); proline dehydrogenase (EC 1.5.5.2). Genes: putA (LAL4801_03055, A0A0M6Y729)
  L-glutamate 5-semialdehyde + NAD(+) + H2O = L-glutamate + NADH + 2 H(+) [RHEA:30235]
  L-proline + a quinone = (S)-1-pyrroline-5-carboxylate + a quinol + H(+) [RHEA:23784]
